Organism: Trochodendron aralioides
Source: MapMan bin assignment (PLAZA 5.0)

Genes assigned to this bin (1):
- TAR376G0717

MapMan bin: Cell cycle organisation > DNA replication > initiation > MCM8-9 auxiliary complex > component MCM9
Identifier: 13.2.2.2.2
Parent bin: Cell cycle organisation > DNA replication > initiation > MCM8-9 auxiliary complex
